S-adenosyl-L-methionine biosynthesis in Bowdeniella nasicola

Class: Amino-acid biosynthesis. Proteins placed by automatic annotation (unreviewed entries).

Sub-pathway: S-adenosyl-L-methionine from L-methionine
Step 1 of 1: methionine adenosyltransferase (EC 2.5.1.6). Genes: metK (SAMN02910418_01473, A0A1H4AR55), metK (BSZ39_04855, A0A1Q5Q388)
  L-methionine + ATP + H2O = S-adenosyl-L-methionine + phosphate + diphosphate [RHEA:21080]

Not placed at a step:
Other members. Genes: BSZ39_10195 (A0A1Q5Q0M7)
